Carbohydrate-active enzymes of one genome, by CAZy family (locus or protein name [GenBank protein]).
Glycoside Hydrolases (GH) in 9 proteins; GlycosylTransferases (GT) in 23 proteins; Carbohydrate Esterases (CE) in 1 proteins; Carbohydrate-Binding Modules (CBM) in 2 proteins

GH8
  endoglucanase (CelY;Aq_1401) [AAC07361.1]
GH23
  Aq_1796 [AAC07629.1]
  aq_1579 (IagB) [AAC07484.1]
  Aq_1420 [AAC07380.1]
GH57
  amylopullulanase (AaApu; APU_Aquae; Aq_720) [AAC06900.1]
GH77
  amylomaltase (MalM;Aq_723) [AAC06897.1]
GH114
  aq_1993 (fragment) [AAC07769.1]
GH130
  aq_1142 [AAC07180.1]
GT2
  Alg (Aq_1684) [AAC07558.1]
  BcsA (Aq_1407) [AAC07360.1]
  Dmt (Aq_1899) [AAC07699.1]
  LgtF (Aq_1742) [AAC07593.1]
GT4
  Aq_1080 [AAC07138.1]
  Aq_572 [AAC06809.1]
  Cap (Aq_1641) [AAC07522.1]
  MtfA (Aq_1096) [AAC07142.1]
  MtfB (Aq_515) [AAC06752.1]
  Aq_516 [AAC06753.1]
  RfaG (Aq_2115) [AAC07836.1]
GT5
  GlgA (Aq_721) [AAC06894.1]
GT9
  RfaC1 (Aq_1543) [AAC07461.1]
  RfaC2 (Aq_145) [AAC06484.1]
GT19
  LpxB (Aq_1427) [AAC07386.1]
GT28
  MurG (Aq_1177) [AAC07193.1]
GT30
  CMP-β-KDO: α-3-deoxy-D-manno-2-octulosonic-acid (KDO) transferase (KdtA;Aq_326) [AAC06622.1]
GT35
  glycogen phosphorylase (GlgP;Aq_717) [AAC06896.1]
GT51
  peptidoglycan glycosyltransferase / penicillin-binding protein 1A (Pbp1A;PonA;MrcA;aq_624) [AAC06835.1]
GT83
  aq_1220 (PMT) [AAC07235.1]
GT119
  aq_025 (RodA) [AAC06406.1]
  aq_1139 (FtsW) [AAC07172.1]
GTnc
  aq_362 [AAC06649.1]
CE11
  UDP-3-O-acyl N-acetylglucosamine deacetylase (LpxC;EnvA;Aq_1772) [AAC07605.1]
CBM48+GH13
  branching enzyme (GlgB; AaBE; Aq_722) [AAC06895.1]
CBM50+CBM50+CBM50
  aq_652 (Nlpd1) [AAC06844.1]

The entry described above is Aquifex aeolicus VF5.